Organism: Magnolia biondii
Source: MapMan bin assignment (PLAZA 5.0)

Genes assigned to this bin (1):
- MBI06_g44138_MAGBIO

MapMan bin: Nutrient uptake > nitrogen assimilation > nitrate uptake system > nitrate-CPK-NLP signalling network > transcription factor (NLP6/7)
Identifier: 25.1.2.4.2
Parent bin: Nutrient uptake > nitrogen assimilation > nitrate uptake system > nitrate-CPK-NLP signalling network
